# Cornified envelope formation - Actinoallomurus sp. NBC_01490
KEGG pathway actq04382
Organism: Actinoallomurus sp. NBC_01490 (Prokaryotes > Bacteria > Actinomycetota > Actinoallomurus)
The steps and any description are KEGG's general ones. This genome's genes are matched to them by orthology.
Class: Organismal Systems > Development and regeneration

Genes
  OG417_42220: RICIN domain-containing protein [K01201; EC 3.2.1.45]
  OG417_15420: aromatic amino acid lyase [K01745; EC 4.3.1.3]
  hutH (OG417_15630): histidine ammonia-lyase [K01745; EC 4.3.1.3]
  OG417_24405: aromatic amino acid lyase [K01745; EC 4.3.1.3]
